Organism: Platysteira castanea. Proteins placed by automatic annotation (unreviewed entries).

Sub-pathway: IMP from hypoxanthine
Step 1 of 1: hypoxanthine phosphoribosyltransferase (EC 2.4.2.8). Genes: Prtfdc1 (DYACAS_R09867, A0A7K5VMG7)
  IMP + diphosphate = hypoxanthine + 5-phospho-alpha-D-ribose 1-diphosphate [RHEA:17973]
Step 1 of 1: hypoxanthine phosphoribosyltransferase (EC 2.4.2.8). Genes: Hprt1 (DYACAS_R12064, A0A7K5UUZ0)
  GMP + diphosphate = guanine + 5-phospho-alpha-D-ribose 1-diphosphate [RHEA:25424]
  IMP + diphosphate = hypoxanthine + 5-phospho-alpha-D-ribose 1-diphosphate [RHEA:17973]

Not placed at a step:
Other members. Genes: Ampd1 (DYACAS_R10516, A0A7K5V1F8), Ampd3 (DYACAS_R12550, A0A7K5V3M9), Ampd2_0 (DYACAS_R09088, A0A7K5VTV4)

Pathway: IMP biosynthesis via salvage pathway (purine metabolism) in Platysteira castanea.
